A KEGG organism pathway
Organism: Granulibacter bethesdensis NIH3.1 (Prokaryotes > Bacteria > Alphaproteobacteria > Granulibacter)
Genes are placed on KEGG's reference pathway by orthology. The organism may not use every step.

[Genes]
  GbCGDNIH3_0416: DNA mismatch repair protein mutS [K03555]
  GbCGDNIH3_0463: DNA mismatch repair protein mutL [K03572]
  GbCGDNIH3_0207: DNA helicase II [K03657; EC 5.6.2.4]
  GbCGDNIH3_2298: Exodeoxyribonuclease VII large subunit [K03601; EC 3.1.11.6]
  GbCGDNIH3_0219: Exodeoxyribonuclease VII small subunit [K03602; EC 3.1.11.6]
  GbCGDNIH3_1400: Single-stranded-DNA-specific exonuclease recJ [K07462; EC 3.1.-.-]
  GbCGDNIH3_1220: Single-strand DNA binding protein [K03111]
  GbCGDNIH3_1280: DNA polymerase III alpha subunit [K02337; EC 2.7.7.7]
  GbCGDNIH3_0319: DNA polymerase III, beta chain [K02338; EC 2.7.7.7]
  GbCGDNIH3_0261: DNA polymerase III subunit gamma/tau [K02343; EC 2.7.7.7]
  GbCGDNIH3_0007: DNA polymerase III, delta subunit [K02340; EC 2.7.7.7]
  GbCGDNIH3_1076: DNA polymerase III, delta' subunit [K02341; EC 2.7.7.7]
  GbCGDNIH3_2142: DNA polymerase III, epsilon chain [K02342; EC 2.7.7.7]
  GbCGDNIH3_2203: DNA polymerase III, chi subunit [K02339; EC 2.7.7.7]
  GbCGDNIH3_0419: NAD-dependent DNA ligase [K01972; EC 6.5.1.2]

The pathway described above: Mismatch repair - Granulibacter bethesdensis NIH3.1
KEGG pathway gbc03430
Class: Genetic Information Processing > Replication and repair
